Pathway: Phenylalanine, tyrosine and tryptophan biosynthesis - Vitreoscilla filiformis
KEGG pathway vff00400
Organism: Vitreoscilla filiformis (Prokaryotes > Bacteria > Betaproteobacteria > Vitreoscilla)
Genes are placed on KEGG's reference pathway by orthology. The organism may not use every step.
Class: Metabolism > Amino acid metabolism

[Shikimate pathway, phosphoenolpyruvate + erythrose-4P => chorismate (module M00022, complete in this genome)]
Step 1: Phosphoenolpyruvate + D-Erythrose 4-phosphate => 2-Dehydro-3-deoxy-D-arabino-heptonate 7-phosphate. Phosphoenolpyruvate + D-Erythrose 4-phosphate + H2O <=> 2-Dehydro-3-deoxy-D-arabino-heptonate 7-phosphate + Orthophosphate (R01826, EC 2.5.1.54). Catalysed by 3-deoxy-7-phosphoheptulonate synthase: VITFI_CDS1139.
Step 2: 2-Dehydro-3-deoxy-D-arabino-heptonate 7-phosphate => 3-Dehydroquinate. 2-Dehydro-3-deoxy-D-arabino-heptonate 7-phosphate <=> 3-Dehydroquinate + Orthophosphate (R03083, EC 4.2.3.4). Catalysed by 3-dehydroquinate synthase: VITFI_CDS0283.
Step 3: 3-Dehydroquinate <=> 3-Dehydroshikimate. 3-Dehydroquinate <=> 3-Dehydroshikimate + H2O (R03084, EC 4.2.1.10). Catalysed by 3-dehydroquinate dehydratase II: VITFI_CDS3294.
Step 4: 3-Dehydroshikimate <=> Shikimate. Shikimate + NADP+ <=> 3-Dehydroshikimate + NADPH + H+ (R02413, EC 1.1.1.25). Catalysed by shikimate dehydrogenase: VITFI_CDS3084.
Step 5: Shikimate => Shikimate 3-phosphate. ATP + Shikimate <=> ADP + Shikimate 3-phosphate (R02412, EC 2.7.1.71). Catalysed by shikimate kinase: VITFI_CDS0284.
Step 6: Shikimate 3-phosphate <=> 5-O-(1-Carboxyvinyl)-3-phosphoshikimate. Phosphoenolpyruvate + Shikimate 3-phosphate <=> Orthophosphate + 5-O-(1-Carboxyvinyl)-3-phosphoshikimate (R03460, EC 2.5.1.19). Catalysed by 3-phosphoshikimate 1-carboxyvinyltransferase: VITFI_CDS2409.
Step 7: 5-O-(1-Carboxyvinyl)-3-phosphoshikimate => Chorismate. 5-O-(1-Carboxyvinyl)-3-phosphoshikimate <=> Chorismate + Orthophosphate (R01714, EC 4.2.3.5). Catalysed by chorismate synthase: VITFI_CDS2503.

[Tryptophan biosynthesis, chorismate => tryptophan (module M00023, complete in this genome)]
Step 1: Chorismate => Anthranilate. Chorismate + Ammonia <=> Anthranilate + Pyruvate + H2O (R00985, EC 4.1.3.27). Catalysed by anthranilate synthase component I: VITFI_CDS0777; anthranilate synthase component II: VITFI_CDS0780. Alternatively: Chorismate + L-Glutamine <=> Anthranilate + Pyruvate + L-Glutamate (R00986, EC 4.1.3.27). Catalysed by anthranilate synthase component I: VITFI_CDS0777; anthranilate synthase component II: VITFI_CDS0780.
Step 2: Anthranilate <=> N-(5-Phospho-D-ribosyl)anthranilate. N-(5-Phospho-D-ribosyl)anthranilate + Diphosphate <=> Anthranilate + 5-Phospho-alpha-D-ribose 1-diphosphate (R01073, EC 2.4.2.18). Catalysed by anthranilate phosphoribosyltransferase: VITFI_CDS0782.
Step 3: N-(5-Phospho-D-ribosyl)anthranilate <=> 1-(2-Carboxyphenylamino)-1-deoxy-D-ribulose 5-phosphate (R03509, EC 5.3.1.24). Catalysed by phosphoribosylanthranilate isomerase: VITFI_CDS2933.
Step 4: 1-(2-Carboxyphenylamino)-1-deoxy-D-ribulose 5-phosphate <=> Indoleglycerol phosphate. 1-(2-Carboxyphenylamino)-1-deoxy-D-ribulose 5-phosphate <=> Indoleglycerol phosphate + CO2 + H2O (R03508, EC 4.1.1.48). Catalysed by indole-3-glycerol phosphate synthase: VITFI_CDS0783.
Step 5: Indoleglycerol phosphate <=> L-Tryptophan. L-Serine + Indoleglycerol phosphate <=> L-Tryptophan + D-Glyceraldehyde 3-phosphate + H2O (R02722, EC 4.2.1.20). Catalysed by tryptophan synthase alpha chain: VITFI_CDS2931; tryptophan synthase beta chain: VITFI_CDS2932; tryptophan synthase beta chain: VITFI_CDS1583.

[Phenylalanine biosynthesis, chorismate => phenylpyruvate => phenylalanine (module M00024, complete in this genome)]
Step 1: Chorismate <=> Prephenate (R01715, EC 5.4.99.5). Catalysed by chorismate mutase / prephenate dehydratase: VITFI_CDS2411.
Step 2: Prephenate => Phenylpyruvate. Prephenate <=> Phenylpyruvate + H2O + CO2 (R01373, EC 4.2.1.51). Catalysed by chorismate mutase / prephenate dehydratase: VITFI_CDS2411.
Step 3: Phenylpyruvate <=> L-Phenylalanine. L-Phenylalanine + 2-Oxoglutarate <=> Phenylpyruvate + L-Glutamate (R00694, EC 2.6.1.57, 2.6.1.9). Catalysed by histidinol-phosphate aminotransferase: VITFI_CDS2691, VITFI_CDS3327; aromatic-amino-acid transaminase: VITFI_CDS1219, VITFI_CDS1932.

[Tyrosine biosynthesis, chorismate => HPP => tyrosine (module M00025, complete in this genome)]
Step 1: Chorismate <=> Prephenate. Reaction R01715 (VITFI_CDS2411), as in step 1 of module M00024.
Step 2: Prephenate <=> 3-(4-Hydroxyphenyl)pyruvate. Prephenate + NAD+ <=> 3-(4-Hydroxyphenyl)pyruvate + CO2 + NADH + H+ (R01728, EC 1.3.1.12). Catalysed by prephenate dehydrogenase: VITFI_CDS2410.
Step 3: 3-(4-Hydroxyphenyl)pyruvate <=> L-Tyrosine. L-Tyrosine + 2-Oxoglutarate <=> 3-(4-Hydroxyphenyl)pyruvate + L-Glutamate (R00734, EC 2.6.1.57, 2.6.1.9). Catalysed by histidinol-phosphate aminotransferase: VITFI_CDS2691, VITFI_CDS3327; aromatic-amino-acid transaminase: VITFI_CDS1219, VITFI_CDS1932.

[Further reactions]
Prephenate => L-Arogenate. Oxaloacetate + L-Arogenate <=> L-Aspartate + Prephenate (R01731, EC 2.6.1.57). Catalysed by aromatic-amino-acid transaminase: VITFI_CDS1219, VITFI_CDS1932.
L-Arogenate => L-Phenylalanine. L-Arogenate <=> L-Phenylalanine + H2O + CO2 (R00691, EC 4.2.1.51). Catalysed by chorismate mutase / prephenate dehydratase: VITFI_CDS2411.
Shikimate <=> 3-Dehydroshikimate. Shikimate + NAD+ <=> 3-Dehydroshikimate + NADH + H+ (R06847, EC 1.1.1.24). Catalysed by quinate/shikimate dehydrogenase (NAD+): VITFI_CDS3289.
Indoleglycerol phosphate <=> Indole. Indoleglycerol phosphate <=> Indole + D-Glyceraldehyde 3-phosphate (R02340, EC 4.2.1.20). Catalysed by tryptophan synthase alpha chain: VITFI_CDS2931; tryptophan synthase beta chain: VITFI_CDS2932; tryptophan synthase beta chain: VITFI_CDS1583.
Indole => L-Tryptophan. L-Serine + Indole <=> L-Tryptophan + H2O (R00674, EC 4.2.1.20). Catalysed by tryptophan synthase alpha chain: VITFI_CDS2931; tryptophan synthase beta chain: VITFI_CDS2932; tryptophan synthase beta chain: VITFI_CDS1583.
L-Phenylalanine => L-Tyrosine. Tetrahydrobiopterin + L-Phenylalanine + Oxygen <=> Dihydrobiopterin + L-Tyrosine + H2O (R01795, EC 1.14.16.1). Catalysed by phenylalanine-4-hydroxylase: VITFI_CDS0676.
Quinate <=> 3-Dehydroquinate. Quinate + NAD+ <=> 3-Dehydroquinate + NADH + H+ (R01872, EC 1.1.1.24). Catalysed by quinate/shikimate dehydrogenase (NAD+): VITFI_CDS3289.

[Modules complete in this genome]
Shikimate pathway, phosphoenolpyruvate + erythrose-4P => chorismate (M00022)
Tryptophan biosynthesis, chorismate => tryptophan (M00023)
Phenylalanine biosynthesis, chorismate => phenylpyruvate => phenylalanine (M00024)
Tyrosine biosynthesis, chorismate => HPP => tyrosine (M00025)
